Cellular respiration > tricarboxylic acid cycle > succinate dehydrogenase complex > components > flavoprotein component SDH1
Spirodela polyrhiza, MapMan bin assignment (MapMan store resource 545)

Identifier: 2.3.6.1.1
Parent bin: Cellular respiration > tricarboxylic acid cycle > succinate dehydrogenase complex > components

Genes assigned to this bin (2):
- spipo3g0102100
- spipo2g0104200
